Pathway: Tyrosine metabolism - Cellulomonas wangleii
KEGG pathway cwan00350
Organism: Cellulomonas wangleii (Prokaryotes > Bacteria > Actinomycetota > Cellulomonas)
Genes are placed on KEGG's reference pathway by orthology. The organism may not use every step.
Class: Metabolism > Amino acid metabolism

## Reactions
* L-Tyrosine <=> 3-(4-Hydroxyphenyl)pyruvate. L-Tyrosine + 2-Oxoglutarate <=> 3-(4-Hydroxyphenyl)pyruvate + L-Glutamate (R00734, EC 2.6.1.1, 2.6.1.9). Catalysed by aspartate aminotransferase: KG103_13515; histidinol-phosphate aminotransferase: KG103_08105, hisC (KG103_17570).
* 2,5-Dihydroxybenzoate => Maleylpyruvate. 2,5-Dihydroxybenzoate + Oxygen <=> Maleylpyruvate (R02656, EC 1.13.11.4). Catalysed by gentisate 1,2-dioxygenase: KG103_01700.
* Maleylpyruvate <=> 3-Fumarylpyruvate (R03868, EC 5.2.1.4). Catalysed by maleylpyruvate isomerase: KG103_01710.
* 3-Fumarylpyruvate => Pyruvate + Fumarate. 3-Fumarylpyruvate + H2O <=> Fumarate + Pyruvate (R01085, EC 3.7.1.5). Catalysed by acylpyruvate hydrolase: KG103_01705.
* Succinate semialdehyde => Succinate. Succinate semialdehyde + NAD+ + H2O <=> Succinate + NADH + H+ (R00713, EC 1.2.1.16). Catalysed by succinate-semialdehyde dehydrogenase / glutarate-semialdehyde dehydrogenase: KG103_07685, KG103_12975.
* Succinate semialdehyde => Succinate. Succinate semialdehyde + NADP+ + H2O <=> Succinate + NADPH + H+ (R00714, EC 1.2.1.16, 1.2.1.79). Catalysed by succinate-semialdehyde dehydrogenase / glutarate-semialdehyde dehydrogenase: KG103_07685, KG103_12975.
* 3,4-Dihydroxyphenylethyleneglycol <=> 3,4-Dihydroxymandelaldehyde. 3,4-Dihydroxyphenylethyleneglycol + NAD+ <=> 3,4-Dihydroxymandelaldehyde + NADH + H+ (R04880, EC 1.1.1.1). Catalysed by acetaldehyde dehydrogenase / alcohol dehydrogenase: adhE (KG103_05450).
